Pathway: ABC transporters - Flavobacterium oreochromis
KEGG pathway foe02010
Organism: Flavobacterium oreochromis (Prokaryotes > Bacteria > Bacteroidota > Flavobacterium)
Genes are placed on KEGG's reference pathway by orthology. The organism may not use every step.
Class: Environmental Information Processing > Membrane transport

[Interactions and regulation (reference wiring, genes placed by orthology)]
Lipoprotein is linked to the complex of JJC03_00915 [lolD]/JJC03_12580 [lolD]/JJC03_12885 [lolD] + JJC03_12575 [lolC_E_F] (relation type not given).
Lipopolysaccharide is linked to the complex of lptB/JJC03_08330 [lptB] + JJC03_11615 [lptG] (relation type not given).
Phospholipid is linked to the complex of JJC03_08155 [mlaF] + JJC03_08160 [mlaE] + JJC03_12390 [mlaD] (relation type not given).

[Genes]
JJC03_12390: MCE family protein [K02067]
JJC03_08160: ABC transporter permease [K02066]
JJC03_08155: ATP-binding cassette domain-containing protein [K02065]
JJC03_12575: ABC transporter permease [K09808]
JJC03_00915: ATP-binding cassette domain-containing protein [K09810; EC 7.6.2.-]
JJC03_12580: ABC transporter ATP-binding protein [K09810; EC 7.6.2.-]
JJC03_12885: ABC transporter ATP-binding protein [K09810; EC 7.6.2.-]
JJC03_11615: LptF/LptG family permease [K11720]
lptB (JJC03_00240): LPS export ABC transporter ATP-binding protein [K06861; EC 7.5.2.5]
JJC03_08330: ATP-binding cassette domain-containing protein [K06861; EC 7.5.2.5]
JJC03_08595: ABC transporter ATP-binding protein [K19340]
JJC03_09445: ABC transporter ATP-binding protein [K11085; EC 7.5.2.6]
JJC03_11585: ABC transporter ATP-binding protein [K18889]
JJC03_12055: ABC transporter ATP-binding protein [K18890]
